Organism: Pseudooceanicola albus. Proteins placed by automatic annotation (unreviewed entries).

Sub-pathway: IMP from hypoxanthine
Step 1 of 1: hypoxanthine phosphoribosyltransferase (EC 2.4.2.8). Genes: hpt (GR170_07655, A0A6L7G4Z6)
  GMP + diphosphate = guanine + 5-phospho-alpha-D-ribose 1-diphosphate [RHEA:25424]
  IMP + diphosphate = hypoxanthine + 5-phospho-alpha-D-ribose 1-diphosphate [RHEA:17973]

Pathway: IMP biosynthesis via salvage pathway (purine metabolism) in Pseudooceanicola albus.
